Organism: Enterococcus ratti. Proteins placed by automatic annotation (unreviewed entries).

Sub-pathway: CO(2) and NH(3) from carbamoyl phosphate
Step 1 of 1: carbamate kinase (EC 2.7.2.2). Genes: RV14_GL000396 (A0A1L8WJA4)
  hydrogencarbonate + NH4(+) + ATP = carbamoyl phosphate + ADP + H2O + H(+) [RHEA:10152]

Pathway: carbamoyl phosphate degradation (metabolic intermediate metabolism) in Enterococcus ratti.
